Cytoskeleton organisation > endoplasmic reticulum-cytoskeleton-plasma membrane interface > contact site protein (VAP27)
Tarenaya hassleriana, MapMan bin assignment (PLAZA 5.0)

Identifier: 20.7.1
Parent bin: Cytoskeleton organisation > endoplasmic reticulum-cytoskeleton-plasma membrane interface

Genes assigned to this bin (11):
THA.LOC104812804 THA.LOC104806680 THA.LOC104823742 THA.LOC104808032 THA.LOC104817219 THA.LOC104817011 THA.LOC104802469 THA.LOC104812814 THA.LOC104801475 THA.LOC104798371 THA.LOC104805836
